# Monobactam biosynthesis - Rhodoluna lacicola
KEGG pathway rla00261
Organism: Rhodoluna lacicola (Prokaryotes > Bacteria > Actinomycetota > Rhodoluna)
The steps and any description are KEGG's general ones. This genome's genes are matched to them by orthology.
Class: Metabolism > Biosynthesis of other secondary metabolites

## Reactions
* L-Aspartate => 4-Phospho-L-aspartate. ATP + L-Aspartate <=> ADP + 4-Phospho-L-aspartate (R00480, EC 2.7.2.4). Catalysed by aspartate kinase: Rhola_00003130.
* Pyruvate + L-Aspartate 4-semialdehyde => (2S,4S)-4-Hydroxy-2,3,4,5-tetrahydrodipicolinate. L-Aspartate 4-semialdehyde + Pyruvate <=> (2S,4S)-4-Hydroxy-2,3,4,5-tetrahydrodipicolinate + H2O (R10147, EC 4.3.3.7). Catalysed by 4-hydroxy-tetrahydrodipicolinate synthase: Rhola_00004700.
* (2S,4S)-4-Hydroxy-2,3,4,5-tetrahydrodipicolinate => 2,3,4,5-Tetrahydrodipicolinate. 2,3,4,5-Tetrahydrodipicolinate + NAD+ + H2O <=> (2S,4S)-4-Hydroxy-2,3,4,5-tetrahydrodipicolinate + NADH + H+ (R04198, EC 1.17.1.8). Catalysed by 4-hydroxy-tetrahydrodipicolinate reductase: Rhola_00004640.
* (2S,4S)-4-Hydroxy-2,3,4,5-tetrahydrodipicolinate => 2,3,4,5-Tetrahydrodipicolinate. 2,3,4,5-Tetrahydrodipicolinate + NADP+ + H2O <=> (2S,4S)-4-Hydroxy-2,3,4,5-tetrahydrodipicolinate + NADPH + H+ (R04199, EC 1.17.1.8). Catalysed by 4-hydroxy-tetrahydrodipicolinate reductase: Rhola_00004640.

## Other genes on the map
* Rhola_00003140: aspartate-semialdehyde dehydrogenase (peptidoglycan organisms) [K00133; EC 1.2.1.11]
